Complex: Predicted complex PRB1-TNFRSF19-TRO
Organism: Homo sapiens
Complex Portal accession: CPX-25294

Components:
- PRB1 (Basic salivary proline-rich protein 1, UniProt P04280)
- TRO (Trophinin, UniProt Q12816)
- TNFRSF19 (Tumor necrosis factor receptor superfamily member 19, UniProt Q9NS68)

hu.MAP: huMAP3_13068.1
Evidence: machine learning method evidence used in automatic assertion (ECO:0008004)